beta-Lactam resistance - Mycolicibacterium aichiense
KEGG pathway maic01501
Organism: Mycolicibacterium aichiense (Prokaryotes > Bacteria > Actinomycetota > Mycolicibacterium)
Derived from the reference map by orthology, which does not show that the pathway is active here.
Class: Human Diseases > Drug resistance: antimicrobial

Interactions and regulation (reference wiring, genes placed by orthology):
* Key: -> activation, -| inhibition, => induced expression, =| repressed expression, --- binding, -+- dissociation, ..> indirect effect, -/- lost interaction, ... state change.
* MAIC_53030 [nagZ] -| blaI (indirect effect)
* blaI =| MAIC_19850 [penP]/MAIC_27290 [penP]/MAIC_27310 [penP]
* MAIC_19850 [penP]/MAIC_27290 [penP]/MAIC_27310 [penP] -| beta-Lactam antibiotics
* beta-Lactam antibiotics -| pbpB
* beta-Lactam antibiotics -> MAIC_29530 [blaR1]
* MAIC_29530 [blaR1] -| blaI

Genes:
* MAIC_53030: glycosyl hydrolase [K01207; EC 3.2.1.52]
* MAIC_29530: integral membrane protein [K02172]
* blaI (MAIC_29520): transcriptional regulator BlaI [K02171]
* MAIC_19850: beta-lactamase [K17836; EC 3.5.2.6]
* MAIC_27290: serine hydrolase [K17836; EC 3.5.2.6]
* MAIC_27310: beta-lactamase [K17836; EC 3.5.2.6]
* pbpB (MAIC_33070): penicillin-binding protein 2 [K03587; EC 3.4.16.4]

Modules complete in this genome:
* beta-Lactam resistance, Bla system (M00627)
